EMBL GEMs Herbidospora mongoliensis NBRC 105882: Mannan Metabolism
Organism: Herbidospora mongoliensis NBRC 105882
3 reactions and 1 gene.
The model file names no subsystems; reactions are grouped by the subsystem or pathway that their identifiers have in BiGG, VMH, KEGG or MetaCyc, so a group may be only a fragment of its pathway.

reaction | equation | compartment | EC | gene rule | PMID
Mannase | H2O + Mannotetraose -> D-Mannose + Mannotriose (beta-1,4) | cytosol | - | WP_066375532.1 | -
Mannase | H2O + Mannotriose (beta-1,4) -> D-Mannose + Mannobiose (beta-1,4) | cytosol | - | WP_066375532.1 | -
Mannase | H2O + Mannobiose (beta-1,4) -> 2 D-Mannose | cytosol | - | WP_066375532.1 | -